Organism: Alkaliphilus peptidifermentans DSM 18978. Proteins placed by automatic annotation (unreviewed entries).

Sub-pathway: phosphatidylethanolamine from CDP-diacylglycerol
Step 2 of 2: phosphatidylserine decarboxylase (EC 4.1.1.65). Genes: psd (SAMN03080606_01679, A0A1G5GIG3)
  a 1,2-diacyl-sn-glycero-3-phospho-L-serine + H(+) = a 1,2-diacyl-sn-glycero-3-phosphoethanolamine + CO2 [RHEA:20828]

Pathway: phosphatidylethanolamine biosynthesis (phospholipid metabolism) in Alkaliphilus peptidifermentans DSM 18978.
